model_violacein_fad (27410/group-assignment-2021-group_1_vibrio_natriegens_2021): Reactions with no subsystem
Organism: Vibrio natriegens NBRC 15636 = ATCC 14048 = DSM 759
34 reactions and 24 genes.

- NAD+ + 1-Propanol <-> H+ + NADH + Propanal in the cytosol. Alcohol dehydrogenase (propanol) (EC 1.1.1.202), encoded by WP_020336027.1.
- L-Homocysteine + L-Serine -> H2O + L Cystathionine in the cytosol. Cystathionine b synthase, no gene assigned.
- H2O + L Cystathionine -> 2-Oxobutanoate + L-Cysteine + Ammonium in the cytosol. Cystathionine g lyase, encoded by WP_020334539.1.
- L-Cysteine + H+ + NADPH -> L-Alanine + Hydrogen sulfide + NADP+ in the cytosol. Cysteine lyase (nadph), encoded by WP_020333444.1.
- 0.000215957 10-Formyltetrahydrofolate + 0.497466 L-Alanine + 0.000215957 S-Adenosyl-L-methionine + 0.286451 L-Arginine + 0.233442 L-Asparagine + 0.233442 L-Aspartate + 52.4155 ATP + 0.00504062 Calcium + 0.00504062 Chloride + 0.000557809 CoA + 9.68419e-05 Co2+ + 0.129292 CTP + 0.000686609 Cu2+ + 0.0886878 L-Cysteine + 0.0253397 DATP + 0.0261638 DCTP + 0.0261638 DGTP + 0.0253397 DTTP + 0.000215957 FAD + 0.00650293 Fe2+ + 0.00756142 Fe3+ + 0.254849 L-Glutamine + 0.254849 L-Glutamate + 0.59329 Glycine + 0.208303 GTP + 47.0666 H2O + 0.0917461 L-Histidine + 0.281354 L-Isoleucine + 0.189029 Potassium + 0.436303 L-Leucine + 0.332324 L-Lysine + 0.148832 L-Methionine + 0.00840103 Magnesium + 0.000215957 5,10-Methylenetetrahydrofolate + 0.000669178 Mn2+ + 9.68419e-05 Menaquinol 8 + 0.00177318 NAD+ + 0.000432883 NADP+ + 0.179414 L-Phenylalanine + 0.214074 L-Proline + 0.000215957 Pyridoxal 5'-phosphate + 0.000215957 Riboflavin + 0.208977 L-Serine + 0.004201 Sulfate + 0.000215957 5,6,7,8-Tetrahydrofolate + 0.000215957 Thiamine diphosphate + 0.245675 L-Threonine + 0.0550478 L-Tryptophan + 0.133541 L-Tyrosine + 0.0968419 Undecaprenyl-diphospho-N-acetylmuramoyl-(N-acetylglucosamine)-L-ala-D-glu-meso-2,6-diaminopimeloyl-D-ala-D-ala + 0.139553 UTP + 0.409798 L-Valine + 0.000330231 Zinc -> 52.2462 ADP + 52.2462 H+ + 52.242 Phosphate + 0.749462 Diphosphate in the cytosol. Biomass reaction, no gene assigned.
- 2 Reduced glutathione + S-Sulfo-L-cysteine <-> L-Cysteine + Oxidized glutathione + H+ + Sulfite in the cytosol. SCYSSL, no gene assigned.
- 8 H+ + Sulfite + 3 Ferredoxin (reduced form 4:2) -> 3 H2O + Hydrogen sulfide + 3 Ferredoxin (oxidized form 4:2) in the cytosol. Sulfite reductase (ferredoxin dependent), encoded by WP_020334980.1 and WP_024372983.1.
- S 3 Hydroxybutyryl CoA <-> Crotonoyl-CoA + H2O in the cytosol. 3 hydroxyacyl CoA dehydratase  3 hydroxybutanoyl CoA, encoded by WP_020336011.1.
- (S)-3-Hydroxydodecanoyl-CoA <-> H2O + Trans Dodec 2 enoyl CoA in the cytosol. 3 hydroxyacyl CoA dehydratase  3 hydroxydodecanoyl CoA, encoded by WP_020336011.1.
- Reduced FMN + NADP+ -> FMN + H+ + NADPH in the cytosol. NAD(P)H-flavin oxidoreductase (EC 1.5.1.39), encoded by WP_020334071.1.
- H+ + NADPH + Flavodoxin (oxidized) - obsolete -> NADP+ + Flavodoxin (reduced) - obsolete in the cytosol. Flavodoxin reductase (NADPH) (EC 1.19.1.1, 1.19.1.), encoded by WP_014230674.1 or WP_020333981.1 or (WP_014230845.1 and WP_014234970.1) or (WP_014231139.1 and WP_014234970.1).
- Glutaredoxin (oxidized) + 2 Reduced glutathione -> Glutaredoxin (reduced) + Oxidized glutathione in the cytosol. Glutaredoxin reductase (EC 1.8.4.2), encoded by WP_014231567.1 or WP_014232550.1 or WP_020334288.1 or WP_020335311.1.
- 4-Hydroxy-2-oxopentanoate -> Acetaldehyde + Pyruvate in the cytosol. HOPNTAL3 (EC 4.1.3.39), encoded by WP_020333217.1.
- (S)-2-Acetolactate + H+ + NADPH -> (R)-2,3-Dihydroxy-3-methylbutanoate + NADP+ in the cytosol. Acetohydroxy acid isomeroreductase (EC 1.1.1.86), encoded by WP_020336240.1.
- 3-Oxohexanoyl-CoA + CoA -> Acetyl-CoA + Butanoyl-CoA in the cytosol. 3-ketoacyl-CoA thiolase (EC 2.3.1.9), encoded by WP_020333587.1 or WP_020333785.1 or WP_020334580.1.
- Acetoacetyl-CoA + Acetyl-CoA + H2O -> CoA + H+ + Hydroxymethylglutaryl CoA C27H39N7O20P3S in the cytosol. Hydroxymethylglutaryl CoA synthase (ir) (EC 2.3.3.10), no gene assigned.
- 3-Oxooctanoyl-CoA + CoA -> Acetyl-CoA + Hexanoyl-CoA (n-C6:0CoA) in the cytosol. 3-ketoacyl-CoA thiolase (EC 2.3.1.9), encoded by WP_020333587.1 or WP_020334580.1.
- 3-Oxodecanoyl-CoA + CoA -> Acetyl-CoA + Octanoyl-CoA (n-C8:0CoA) in the cytosol. 3-ketoacyl-CoA thiolase (EC 2.3.1.9), encoded by WP_020333587.1 or WP_020334580.1.
- 3-Oxododecanoyl-CoA + CoA -> Acetyl-CoA + Decanoyl-CoA (n-C10:0CoA) in the cytosol. 3-ketoacyl-CoA thiolase (EC 2.3.1.9), encoded by WP_020333587.1 or WP_020334580.1.
- 3-Oxotetradecanoyl-CoA + CoA -> Acetyl-CoA + Dodecanoyl-CoA (n-C12:0CoA) in the cytosol. 3-ketoacyl-CoA thiolase (EC 2.3.1.9), encoded by WP_020333587.1 or WP_020334580.1.
- 3-Oxohexadecanoyl-CoA + CoA -> Acetyl-CoA + Tetradecanoyl-CoA (n-C14:0CoA) in the cytosol. 3-ketoacyl-CoA thiolase (EC 2.3.1.9), encoded by WP_020333587.1 or WP_020334580.1.
- 16 ATP + 16 H2O + 4 Ferredoxin (reduced form 4:2) + Nitrogen -> 16 ADP + 6 H+ + H2 + 2 Ammonium + 16 Phosphate + 4 Ferredoxin (oxidized form 4:2) in the cytosol. Nitrogenase, encoded by WP_020333595.1.
- H+ + NADH + O2 -> Hydrogen peroxide + NAD+ in the cytosol. NADH oxidase (EC 1.6.3.3), encoded by WP_014233865.1 and WP_020334813.1.
- L-Tryptophan + FAD -> 2-Imino-3-(indol-3-yl)propanoate + FADH2 in the cytosol. IPA_imine_VioA_FAD, no gene assigned.
- 2 2-Imino-3-(indol-3-yl)propanoate + Fe2+ -> ipa_dimer + 3 Fe3+ in the cytosol. IPA_imine_dimer_VioB, no gene assigned.
- ipa_dimer -> Chromopyrrolate + Ammonia in the cytosol. Chromopyrrolate, no gene assigned.
- ipa_dimer -> Protodeoxyviolaceinate + CO2 + Ammonia in the cytosol. Protodeoxyviolaceinate_VioE, no gene assigned.
- Protodeoxyviolaceinate + O2 -> Prodeoxyviolacein + CO2 + H2O in the cytosol. Prodeoxyviolacein, no gene assigned.
- Protodeoxyviolaceinate + NADPH + O2 + H+ -> Deoxyviolaceinate + NADP+ + H2O in the cytosol. Deoxyviolaceinate_VioC, no gene assigned.
- Deoxyviolaceinate + O2 -> Deoxyviolacein + CO2 + H2O in the cytosol. Deoxyviolacein, no gene assigned.
- Protodeoxyviolaceinate + NADPH + O2 + H+ -> Protoviolaceinate + NADP+ + H2O in the cytosol. Protoviolaceinate_VioD, no gene assigned.
- Protoviolaceinate + O2 -> Proviolacein + CO2 + H2O in the cytosol. Proviolacein, no gene assigned.
- Protoviolaceinate + NADPH + O2 + H+ -> Violaceinate + NADP+ + H2O in the cytosol. Violaceinate, no gene assigned.
- Violaceinate + O2 -> Violacein + CO2 + H2O in the cytosol. Violacein, no gene assigned.